D-glycero-D-manno-heptose 7-phosphate biosynthesis in Nitrobacter winogradskyi Nb-255

Class: Carbohydrate biosynthesis. Proteins placed by automatic annotation (unreviewed entries).

Sub-pathway: D-glycero-alpha-D-manno-heptose 7-phosphate and D-glycero-beta-D-manno-heptose 7-phosphate from sedoheptulose 7-phosphate
Step 1 of 1: D-sedoheptulose-7-phosphate isomerase (EC 5.3.1.28). Genes: gmhA (Nwi_1068, Q3STR1)
  2 D-sedoheptulose 7-phosphate = D-glycero-alpha-D-manno-heptose 7-phosphate + D-glycero-beta-D-manno-heptose 7-phosphate [RHEA:27489]
